EMBL GEMs Chloroherpeton thalassium ATCC 35110: Purine and Pyrimidine Biosynthesis
Organism: Chloroherpeton thalassium ATCC 35110
22 reactions and 22 genes.
The model file names no subsystems; reactions are grouped by the subsystem or pathway that their identifiers have in BiGG, VMH, KEGG or MetaCyc, so a group may be only a fragment of its pathway.

reaction | equation | compartment | EC | gene rule | PMID
ADSS: Adenylosuccinate synthase | L-Aspartate + GTP + IMP -> N6-(1,2-Dicarboxyethyl)-AMP + GDP + 2 H+ + Phosphate | cytosol | 6.3.4.4 | WP_012500063.1 | -
ADSL1r: Adenylsuccinate lyase | N6-(1,2-Dicarboxyethyl)-AMP <-> AMP + Fumarate | cytosol | 4.3.2.2 | WP_012500089.1 | -
ADSL2r: Adenylosuccinate lyase | (S)-2-[5-Amino-1-(5-phospho-D-ribosyl)imidazole-4-carboxamido]succinate <-> 5-Amino-1-(5-Phospho-D-ribosyl)imidazole-4-carboxamide + Fumarate | cytosol | 4.3.2.2 | WP_012500089.1 | -
AICART: Phosphoribosylaminoimidazolecarboxamide formyltransferase | 10-Formyltetrahydrofolate + 5-Amino-1-(5-Phospho-D-ribosyl)imidazole-4-carboxamide <-> 5-Formamido-1-(5-phospho-D-ribosyl)imidazole-4-carboxamide + 5,6,7,8-Tetrahydrofolate | cytosol | 2.1.2.3 | WP_012500091.1 | -
IMPC: IMP cyclohydrolase | H2O + IMP <-> 5-Formamido-1-(5-phospho-D-ribosyl)imidazole-4-carboxamide | cytosol | 3.5.4.10 | WP_012500091.1 | -
GARFT: Phosphoribosylglycinamide formyltransferase | 10-Formyltetrahydrofolate + N1-(5-Phospho-D-ribosyl)glycinamide <-> N2-Formyl-N1-(5-phospho-D-ribosyl)glycinamide + H+ + 5,6,7,8-Tetrahydrofolate | cytosol | 2.1.2.2 | WP_012500092.1 | -
PRFGS: Phosphoribosylformylglycinamidine synthase | ATP + N2-Formyl-N1-(5-phospho-D-ribosyl)glycinamide + L-Glutamine + H2O -> ADP + 2-(Formamido)-N1-(5-phospho-D-ribosyl)acetamidine + L-Glutamate + H+ + Phosphate | cytosol | 6.3.5.3 | WP_012498765.1 or WP_012501071.1 | -
PRAIS: Phosphoribosylaminoimidazole synthase | ATP + 2-(Formamido)-N1-(5-phospho-D-ribosyl)acetamidine -> ADP + 5-amino-1-(5-phospho-D-ribosyl)imidazole + 2 H+ + Phosphate | cytosol | 6.3.3.1 | WP_012501023.1 | -
ASPCT: Aspartate carbamoyltransferase | L-Aspartate + Carbamoyl phosphate -> N-Carbamoyl-L-aspartate + H+ + Phosphate | cytosol | 2.1.3.2 | WP_041469225.1 | -
DHORTS: Dihydroorotase | (S)-Dihydroorotate + H2O <-> N-Carbamoyl-L-aspartate + H+ | cytosol | 3.5.2.3 | WP_012499848.1 | -
CTPS2: CTP synthase (glutamine) | ATP + L-Glutamine + H2O + UTP -> ADP + CTP + L-Glutamate + 2 H+ + Phosphate | cytosol | 6.3.4.2 | WP_012499317.1 | -
DHORD5: Dihydroorotic acid (menaquinone-8) | (S)-Dihydroorotate + Menaquinone 8 -> Menaquinol 8 + Orotate | cytosol | - | WP_012498850.1 and WP_012499287.1 | -
ORPT: Orotate phosphoribosyltransferase | Orotidine 5'-phosphate + Diphosphate <-> Orotate + 5-Phospho-alpha-D-ribose 1-diphosphate | cytosol | 2.4.2.10 | WP_012499677.1 | -
GLUPRT: Glutamine phosphoribosyldiphosphate amidotransferase | L-Glutamine + H2O + 5-Phospho-alpha-D-ribose 1-diphosphate -> L-Glutamate + Diphosphate + 5-Phospho-beta-D-ribosylamine | cytosol | 2.4.2.14 | WP_012499309.1 | -
PRAGSr: Phosphoribosylglycinamide synthase | ATP + Glycine + 5-Phospho-beta-D-ribosylamine <-> ADP + N1-(5-Phospho-D-ribosyl)glycinamide + H+ + Phosphate | cytosol | 6.3.4.13 | WP_012499322.1 | -
DHORDi: Dihydoorotic acid dehydrogenase  irreversible | (S)-Dihydroorotate + O2 -> Hydrogen peroxide + Orotate | cytosol | 1.3.99.11 | WP_012498850.1 and WP_012499287.1 | -
IMPD: IMP dehydrogenase | H2O + IMP + NAD+ -> H+ + NADH + Xanthosine 5'-phosphate | cytosol | 1.1.1.205 | WP_012499745.1 or WP_012500289.1 | -
GMPS: GMP synthase | ATP + Ammonium + Xanthosine 5'-phosphate -> AMP + GMP + 2 H+ + Diphosphate | cytosol | 6.3.5.2 | WP_012499666.1 or WP_012500587.1 | -
GK2: Guanylate kinase  GMPdATP | DATP + GMP <-> DADP + GDP | cytosol | 2.7.4.8 | WP_012499462.1 | -
GMPS2: GMP synthase | ATP + L-Glutamine + H2O + Xanthosine 5'-phosphate -> AMP + L-Glutamate + GMP + 2 H+ + Diphosphate | cytosol | 6.3.5.2 | WP_012499666.1 or WP_012500587.1 | -
OMPDC: Orotidine-5'-phosphate decarboxylase | H+ + Orotidine 5'-phosphate -> CO2 + UMP | cytosol | 4.1.1.23 | WP_012499098.1 | -
PRASCSi: Phosphoribosylaminoimidazolesuccinocarboxamide synthase | 5-amino-1-(5-phospho-D-ribosyl)imidazole-4-carboxylate + L-Aspartate + ATP -> (S)-2-[5-Amino-1-(5-phospho-D-ribosyl)imidazole-4-carboxamido]succinate + ADP + H+ + Phosphate | cytosol | 6.3.2.6 | WP_012499752.1 | -